Organism: Solanum lycopersicum
Source: MapMan bin assignment (PLAZA 5.0)

Genes assigned to this bin (1):
- LOC101246300 (chromatin assembly factor 1 subunit FAS2)

MapMan bin: Chromatin organisation > histone chaperone activities > CAF1 histone chaperone complex > component CAF1b/FAS2
Identifier: 12.2.1.2
Parent bin: Chromatin organisation > histone chaperone activities > CAF1 histone chaperone complex
